A KEGG organism pathway
Organism: Saccharibacillus brassicae (Prokaryotes > Bacteria > Bacilli > Saccharibacillus)
Derived from the reference map by orthology, which does not show that the pathway is active here.

Reaction sequence 1
1. 5-(2-Hydroxyethyl)-4-methylthiazole => 4-Methyl-5-(2-phosphooxyethyl)thiazole. ATP + 5-(2-Hydroxyethyl)-4-methylthiazole <=> ADP + 4-Methyl-5-(2-phosphooxyethyl)thiazole (R04448, EC 2.7.1.50). Catalysed by hydroxyethylthiazole kinase: thiM (FFV09_16045).
2. New starting compound: 4-Amino-5-hydroxymethyl-2-methylpyrimidine => 4-Amino-2-methyl-5-(phosphooxymethyl)pyrimidine. ATP + 4-Amino-5-hydroxymethyl-2-methylpyrimidine <=> ADP + 4-Amino-2-methyl-5-(phosphooxymethyl)pyrimidine (R03471, EC 2.7.1.49). Catalysed by hydroxymethylpyrimidine/phosphomethylpyrimidine kinase: thiD (FFV09_16050).
3. 4-Amino-2-methyl-5-(phosphooxymethyl)pyrimidine => 4-Amino-5-hydroxymethyl-2-methylpyrimidine diphosphate. ATP + 4-Amino-2-methyl-5-(phosphooxymethyl)pyrimidine <=> ADP + 4-Amino-5-hydroxymethyl-2-methylpyrimidine diphosphate (R04509, EC 2.7.4.7). Catalysed by hydroxymethylpyrimidine/phosphomethylpyrimidine kinase: thiD.
4. 4-Amino-5-hydroxymethyl-2-methylpyrimidine diphosphate + 4-Methyl-5-(2-phosphooxyethyl)thiazole => Thiamin monophosphate. 4-Amino-5-hydroxymethyl-2-methylpyrimidine diphosphate + 4-Methyl-5-(2-phosphooxyethyl)thiazole <=> Diphosphate + Thiamin monophosphate (R03223, EC 2.5.1.3). Catalysed by thiamine-phosphate pyrophosphorylase: thiE (FFV09_10110).

Reaction sequence 2 (genes listed for only part of it)
1. Sulfur-carrier protein => Adenylyl-[sulfur-carrier protein]. Reaction R07459. No gene is listed for this step.
2. Adenylyl-[sulfur-carrier protein] => Thiocarboxy-[sulfur-carrier protein]. [Enzyme]-S-sulfanylcysteine + Adenylyl-[sulfur-carrier protein] + Reduced acceptor <=> AMP + Thiocarboxy-[sulfur-carrier protein] + [Enzyme]-cysteine + Acceptor (R07461, EC 2.8.1.4). Catalysed by tRNA uracil 4-sulfurtransferase: thiI (FFV09_02900).
3. New starting compound: Glycine => Iminoglycine. Glycine + Oxygen <=> Iminoglycine + Hydrogen peroxide (R07463, EC 1.4.3.19). Catalysed by glycine oxidase: FFV09_10095.
4. 1-Deoxy-D-xylulose 5-phosphate + Iminoglycine + Thiocarboxy-[sulfur-carrier protein] => 2-[(2R,5Z)-2-Carboxy-4-methylthiazol-5(2H)-ylidene]ethyl phosphate. 1-Deoxy-D-xylulose 5-phosphate + Iminoglycine + Thiocarboxy-[sulfur-carrier protein] <=> 2-[(2R,5Z)-2-Carboxy-4-methylthiazol-5(2H)-ylidene]ethyl phosphate + Sulfur-carrier protein + 2 H2O (R10247, EC 2.8.1.10). Catalysed by thiazole synthase: FFV09_10100.
5. 2-[(2R,5Z)-2-Carboxy-4-methylthiazol-5(2H)-ylidene]ethyl phosphate => 2-(2-Carboxy-4-methylthiazol-5-yl)ethyl phosphate. Reaction R09977. No gene is listed for this step.
6. New starting compound: Aminoimidazole ribotide => 4-Amino-2-methyl-5-(phosphooxymethyl)pyrimidine. Reaction R03472. No gene is listed for this step.
7. 4-Amino-2-methyl-5-(phosphooxymethyl)pyrimidine => 4-Amino-5-hydroxymethyl-2-methylpyrimidine diphosphate. Reaction R04509 (thiD), as in step 3 of reaction sequence 1.
8. 4-Amino-5-hydroxymethyl-2-methylpyrimidine diphosphate + 2-(2-Carboxy-4-methylthiazol-5-yl)ethyl phosphate => Thiamin monophosphate. 4-Amino-5-hydroxymethyl-2-methylpyrimidine diphosphate + 2-(2-Carboxy-4-methylthiazol-5-yl)ethyl phosphate <=> Thiamin monophosphate + Diphosphate + CO2 (R10712, EC 2.5.1.3). Catalysed by thiamine-phosphate pyrophosphorylase: thiE.
9. Thiamin monophosphate => Thiamin diphosphate. Reaction R00617. No gene is listed for this step.

Further reactions
  Thiamin monophosphate => Thiamine. Thiamin monophosphate + H2O <=> Thiamine + Orthophosphate (R02135, EC 3.1.3.1, 3.1.3.100). Catalysed by alkaline phosphatase: FFV09_15715; ribosome biogenesis GTPase / thiamine phosphate phosphatase: rsgA (FFV09_01910), rsgA (FFV09_20030).
  Thiamine => Thiamin diphosphate. ATP + Thiamine <=> AMP + Thiamin diphosphate (R00619, EC 2.7.6.2). Catalysed by thiamine pyrophosphokinase: FFV09_22595.
  Thiamin diphosphate => Thiamin monophosphate. Thiamin diphosphate + H2O <=> Thiamin monophosphate + Orthophosphate (R00615, EC 3.6.1.-). Catalysed by ribosome biogenesis GTPase / thiamine phosphate phosphatase: rsgA.
  Thiamin diphosphate => Thiamin triphosphate. Thiamin diphosphate + ADP <=> Thiamin triphosphate + AMP (R11319, EC 2.7.4.3). Catalysed by adenylate kinase: FFV09_07595.
  Thiamine => 4-Amino-5-hydroxymethyl-2-methylpyrimidine + 5-(2-Hydroxyethyl)-4-methylthiazole. Thiamine + H2O <=> 4-Amino-5-hydroxymethyl-2-methylpyrimidine + 5-(2-Hydroxyethyl)-4-methylthiazole + H+ (R02133, EC 3.5.99.2). Catalysed by thiaminase (transcriptional activator TenA): tenA (FFV09_16040).
  4-Amino-5-aminomethyl-2-methylpyrimidine => 4-Amino-5-hydroxymethyl-2-methylpyrimidine. 4-Amino-5-aminomethyl-2-methylpyrimidine + H2O <=> 4-Amino-5-hydroxymethyl-2-methylpyrimidine + Ammonia (R09993, EC 3.5.99.2). Catalysed by thiaminase (transcriptional activator TenA): tenA.
  D-Glyceraldehyde 3-phosphate + Pyruvate => 1-Deoxy-D-xylulose 5-phosphate. Pyruvate + D-Glyceraldehyde 3-phosphate <=> 1-Deoxy-D-xylulose 5-phosphate + CO2 (R05636, EC 2.2.1.7). Catalysed by 1-deoxy-D-xylulose-5-phosphate synthase: FFV09_01205.
  [Enzyme]-cysteine + L-Cysteine => [Enzyme]-S-sulfanylcysteine. [Enzyme]-cysteine + L-Cysteine <=> [Enzyme]-S-sulfanylcysteine + L-Alanine (R07460, EC 2.8.1.7). Catalysed by cysteine desulfurase: FFV09_02905, FFV09_03725, FFV09_13060.

This pathway is Thiamine metabolism - Saccharibacillus brassicae.
KEGG pathway saca00730
Class: Metabolism > Metabolism of cofactors and vitamins

Modules complete in this genome
  Thiamine salvage pathway, HMP/HET => TMP (M00899)
